# Lysine degradation - Dryobates pubescens (Downy woodpecker)
KEGG pathway dpub00310
Organism: Dryobates pubescens (Downy woodpecker) (Eukaryotes > Animals > Birds > other Telluraves)
The steps and any description are KEGG's general ones. This genome's genes are matched to them by orthology.
Class: Metabolism > Amino acid metabolism

Lysine degradation, lysine => saccharopine => acetoacetyl-CoA (module M00032, partly present)
(1) L-Lysine => N6-(L-1,3-Dicarboxypropyl)-L-lysine. N6-(L-1,3-Dicarboxypropyl)-L-lysine + NADP+ + H2O <=> L-Lysine + 2-Oxoglutarate + NADPH + H+ (R00716, EC 1.5.1.8). Catalysed by alpha-aminoadipic semialdehyde synthase: AASS (104303122).
(2) N6-(L-1,3-Dicarboxypropyl)-L-lysine <=> L-2-Aminoadipate 6-semialdehyde. N6-(L-1,3-Dicarboxypropyl)-L-lysine + NAD+ + H2O <=> L-Glutamate + L-2-Aminoadipate 6-semialdehyde + NADH + H+ (R02313, EC 1.5.1.9). Catalysed by alpha-aminoadipic semialdehyde synthase: AASS.
(3) L-2-Aminoadipate 6-semialdehyde => L-2-Aminoadipate. L-2-Aminoadipate 6-semialdehyde + NAD+ + H2O <=> L-2-Aminoadipate + NADH + H+ (R03102, EC 1.2.1.31). Catalysed by aldehyde dehydrogenase family 7 member A1: ALDH7A1 (104299619). Alternatively: L-2-Aminoadipate 6-semialdehyde + NADP+ + H2O <=> L-2-Aminoadipate + NADPH + H+ (R03103, EC 1.2.1.31). Catalysed by aldehyde dehydrogenase family 7 member A1: ALDH7A1.
(4) L-2-Aminoadipate <=> 2-Oxoadipate. L-2-Aminoadipate + 2-Oxoglutarate <=> 2-Oxoadipate + L-Glutamate (R01939, EC 2.6.1.39). Catalysed by kynurenine/2-aminoadipate aminotransferase: AADAT (104302214).
(5) 2-Oxoadipate + Enzyme N6-(lipoyl)lysine => [Dihydrolipoyllysine-residue succinyltransferase] S-glutaryldihydrolipoyllysine. 2-Oxoadipate + Enzyme N6-(lipoyl)lysine <=> [Dihydrolipoyllysine-residue succinyltransferase] S-glutaryldihydrolipoyllysine + CO2 (R01940, EC 1.2.4.-). Catalysed by 2-oxoadipate dehydrogenase E1 component: DHTKD1 (104300026). Alternatively: 2-Oxoadipate + Thiamin diphosphate <=> 4-Carboxy-1-hydroxybutyryl-ThPP + CO2 (R13166, EC 1.2.4.-). Catalysed by 2-oxoadipate dehydrogenase E1 component: DHTKD1. Then: 4-Carboxy-1-hydroxybutyryl-ThPP + Enzyme N6-(lipoyl)lysine <=> [Dihydrolipoyllysine-residue succinyltransferase] S-glutaryldihydrolipoyllysine + Thiamin diphosphate (R13167, EC 1.2.4.-). Catalysed by 2-oxoadipate dehydrogenase E1 component: DHTKD1.
(6) [Dihydrolipoyllysine-residue succinyltransferase] S-glutaryldihydrolipoyllysine => Glutaryl-CoA. Glutaryl-CoA + Enzyme N6-(dihydrolipoyl)lysine <=> CoA + [Dihydrolipoyllysine-residue succinyltransferase] S-glutaryldihydrolipoyllysine (R02571, EC 2.3.1.61). Catalysed by 2-oxoglutarate dehydrogenase E2 component (dihydrolipoamide succinyltransferase): DLST (104308232).
Alternative to steps 5-6: 2-Oxoadipate => Glutaryl-CoA. 2-Oxoadipate + CoA + NAD+ <=> Glutaryl-CoA + CO2 + NADH + H+ (R01933, EC 1.2.1.-). Catalysed by dihydrolipoyl dehydrogenase: DLD (104308930); 2-oxoglutarate dehydrogenase E2 component (dihydrolipoamide succinyltransferase): DLST; 2-oxoadipate dehydrogenase E1 component: DHTKD1.
(7) New starting compound: Enzyme N6-(dihydrolipoyl)lysine => Enzyme N6-(lipoyl)lysine. Enzyme N6-(dihydrolipoyl)lysine + NAD+ <=> Enzyme N6-(lipoyl)lysine + NADH + H+ (R07618, EC 1.8.1.4). Catalysed by dihydrolipoyl dehydrogenase: DLD.
(8) From the product of step 6: Glutaryl-CoA => Crotonoyl-CoA. Reaction R02488. No gene is listed for this step.
(9) Crotonoyl-CoA => (S)-3-Hydroxybutanoyl-CoA. (S)-3-Hydroxybutanoyl-CoA <=> Crotonoyl-CoA + H2O (R03026, EC 4.2.1.17). Catalysed by enoyl-CoA hydratase / 3-hydroxyacyl-CoA dehydrogenase / 3,2-trans-enoyl-CoA isomerase: EHHADH (104305530); enoyl-CoA hydratase / long-chain 3-hydroxyacyl-CoA dehydrogenase: HADHA (104304364).
(10) (S)-3-Hydroxybutanoyl-CoA <=> Acetoacetyl-CoA. (S)-3-Hydroxybutanoyl-CoA + NAD+ <=> Acetoacetyl-CoA + NADH + H+ (R01975, EC 1.1.1.35). Catalysed by 3-hydroxyacyl-CoA dehydrogenase: HADH (104301798); enoyl-CoA hydratase / 3-hydroxyacyl-CoA dehydrogenase / 3,2-trans-enoyl-CoA isomerase: EHHADH.

Further reactions
Acetoacetyl-CoA => Acetyl-CoA. 2 Acetyl-CoA <=> CoA + Acetoacetyl-CoA (R00238, EC 2.3.1.9). Catalysed by acetyl-CoA C-acetyltransferase: ACAT1 (104306319), ACAT2 (104307718).
L-Pipecolate => (S)-2,3,4,5-Tetrahydropyridine-2-carboxylate. L-Pipecolate + Oxygen <=> (S)-2,3,4,5-Tetrahydropyridine-2-carboxylate + Hydrogen peroxide (R02204, EC 1.5.3.7). Catalysed by sarcosine oxidase / L-pipecolate oxidase: PIPOX (104302777).
Protein lysine => Procollagen 5-hydroxy-L-lysine. Protein lysine + 2-Oxoglutarate + Oxygen <=> Procollagen 5-hydroxy-L-lysine + Succinate + CO2 (R03376, EC 1.14.11.4). Catalysed by procollagen-lysine,2-oxoglutarate 5-dioxygenase 1: PLOD1 (104305835); procollagen-lysine,2-oxoglutarate 5-dioxygenase 2: PLOD2 (104296497).
Procollagen 5-hydroxy-L-lysine => 5-(D-Galactosyloxy)-L-lysine-procollagen. UDP-alpha-D-galactose + Procollagen 5-hydroxy-L-lysine <=> UDP + 5-(D-Galactosyloxy)-L-lysine-procollagen (R03380, EC 2.4.1.50). Catalysed by collagen beta-1,O-galactosyltransferase: COLGALT2 (104308015).
L-Hydroxylysine => 5-Phosphooxy-L-lysine. GTP + L-Hydroxylysine <=> GDP + 5-Phosphooxy-L-lysine (R03378, EC 2.7.1.81). Catalysed by hydroxylysine kinase: HYKK (104296368).
5-Phosphooxy-L-lysine => L-2-Aminoadipate 6-semialdehyde. 5-Phosphooxy-L-lysine + H2O <=> L-2-Aminoadipate 6-semialdehyde + Ammonia + Orthophosphate (R10270, EC 4.2.3.134). Catalysed by 5-phosphonooxy-L-lysine phospho-lyase: PHYKPL (104309790).
Protein lysine => Protein N6-methyl-L-lysine. Protein lysine + S-Adenosyl-L-methionine <=> Protein N6-methyl-L-lysine + S-Adenosyl-L-homocysteine (R03875, EC 2.1.1.354, 2.1.1.355, 2.1.1.356, 2.1.1.357, 2.1.1.359, 2.1.1.360, 2.1.1.361, 2.1.1.364, 2.1.1.367, 2.1.1.370, 2.1.1.371, 2.1.1.60). Catalysed by [histone H3]-lysine9 N-methyltransferase (ecotropic virus integration site 1 protein): MECOM (104301922); [histone H3]-lysine4 N-trimethyltransferase ASH1L: ASH1L (104310254); [histone H3]-lysine4 N-trimethyltransferase MLL1: KMT2A (104307283); [histone H3]-lysine4 N-trimethyltransferase MLL3: KMT2C (104297846); [histone H3]-lysine4 N-trimethyltransferase MLL5: KMT2E (104307867); [histone H3]-lysine9 N-trimethyltransferase SUV39H: SUV39H2 (104300079); [histone H3]-lysine9 N-trimethyltransferase EHMT: EHMT1 (104296984); [histone H3]-lysine4 N-trimethyltransferase SETD1: SETD1B (104308403); [histone H3]-lysine36 N-trimethyltransferase: SETD2 (104306779); [histone H3]-lysine36 N-dimethyltransferase NSD2: NSD2 (104303575); [histone H3]-lysine4 N-dimethyltransferase / [histone H3]-lysine27 N-dimethyltransferase: NSD3 (104301280); [histone H3]-lysine4/36 N-trimethyltransferase SMYD: SMYD2 (104297584), SMYD3 (104300622), SMYD1 (104304700); [histone H3]-lysine79 N-trimethyltransferase: DOT1L (104300751); [histone H4]-lysine20 N-methyltransferase SETD8: KMT5A (104308378); [histone H3]-lysine27 N-trimethyltransferase EZH2: EZH2 (104298305); [histone H3]-lysine4 N-methyltransferase: SETD7 (104296893); [histone H3]-lysine9 N-trimethyltransferase PRDM2: PRDM2 (104305821); [histone H3]-lysine36 N-dimethyltransferase SETMAR: 104309255; [histone H3]-lysine36 N-dimethyltransferase NSD1: NSD1 (104303995); [histone H3]-lysine27 N-trimethyltransferase EZH1: EZH1 (104309571); [histone H3]-lysine9 N-trimethyltransferase SETDB2: SETDB2 (104306141); calmodulin-lysine N-methyltransferase: CAMKMT (104303415); [histone H4]-lysine20 N-methyltransferase PRDM6: PRDM6 (104300379); [histone H3]-lysine9 N-methyltransferase: PRDM16 (104309927).
Protein N6-methyl-L-lysine => Protein N6,N6-dimethyl-L-lysine. S-Adenosyl-L-methionine + Protein N6-methyl-L-lysine <=> S-Adenosyl-L-homocysteine + Protein N6,N6-dimethyl-L-lysine (R04866, EC 2.1.1.354, 2.1.1.355, 2.1.1.356, 2.1.1.357, 2.1.1.359, 2.1.1.360, 2.1.1.362, 2.1.1.370, 2.1.1.371, 2.1.1.60). Catalysed by [histone H3]-lysine4 N-trimethyltransferase ASH1L: ASH1L; [histone H3]-lysine4 N-trimethyltransferase MLL1: KMT2A; [histone H3]-lysine4 N-trimethyltransferase MLL3: KMT2C; [histone H3]-lysine4 N-trimethyltransferase MLL5: KMT2E; [histone H3]-lysine9 N-trimethyltransferase SUV39H: SUV39H2; [histone H3]-lysine9 N-trimethyltransferase EHMT: EHMT1; [histone H3]-lysine4 N-trimethyltransferase SETD1: SETD1B; [histone H3]-lysine36 N-trimethyltransferase: SETD2; [histone H3]-lysine36 N-dimethyltransferase NSD2: NSD2; [histone H3]-lysine4 N-dimethyltransferase / [histone H3]-lysine27 N-dimethyltransferase: NSD3; [histone H3]-lysine4/36 N-trimethyltransferase SMYD: SMYD2, SMYD3, SMYD1; [histone H3]-lysine79 N-trimethyltransferase: DOT1L; [histone H4]-N-methyl-L-lysine20 N-methyltransferase: KMT5B (104305321); [histone H3]-lysine27 N-trimethyltransferase EZH2: EZH2; [histone H3]-lysine9 N-trimethyltransferase PRDM2: PRDM2; [histone H3]-lysine36 N-dimethyltransferase SETMAR: 104309255; [histone H3]-lysine36 N-dimethyltransferase NSD1: NSD1; [histone H3]-lysine27 N-trimethyltransferase EZH1: EZH1; [histone H3]-lysine9 N-trimethyltransferase SETDB2: SETDB2; calmodulin-lysine N-methyltransferase: CAMKMT.
Protein N6,N6-dimethyl-L-lysine => Protein N6,N6,N6-trimethyl-L-lysine. S-Adenosyl-L-methionine + Protein N6,N6-dimethyl-L-lysine <=> S-Adenosyl-L-homocysteine + Protein N6,N6,N6-trimethyl-L-lysine (R04867, EC 2.1.1.354, 2.1.1.355, 2.1.1.356, 2.1.1.359, 2.1.1.360, 2.1.1.60). Catalysed by [histone H3]-lysine4 N-trimethyltransferase ASH1L: ASH1L; [histone H3]-lysine4 N-trimethyltransferase MLL1: KMT2A; [histone H3]-lysine4 N-trimethyltransferase MLL3: KMT2C; [histone H3]-lysine4 N-trimethyltransferase MLL5: KMT2E; [histone H3]-lysine9 N-trimethyltransferase SUV39H: SUV39H2; [histone H3]-lysine9 N-trimethyltransferase EHMT: EHMT1; [histone H3]-lysine4 N-trimethyltransferase SETD1: SETD1B; [histone H3]-lysine36 N-trimethyltransferase: SETD2; [histone H3]-lysine36 N-dimethyltransferase NSD2: NSD2; [histone H3]-lysine4 N-dimethyltransferase / [histone H3]-lysine27 N-dimethyltransferase: NSD3; [histone H3]-lysine4/36 N-trimethyltransferase SMYD: SMYD2, SMYD3, SMYD1; [histone H3]-lysine79 N-trimethyltransferase: DOT1L; [histone H3]-lysine27 N-trimethyltransferase EZH2: EZH2; [histone H3]-lysine9 N-trimethyltransferase PRDM2: PRDM2; [histone H3]-lysine36 N-dimethyltransferase NSD1: NSD1; [histone H3]-lysine27 N-trimethyltransferase EZH1: EZH1; [histone H3]-lysine9 N-trimethyltransferase SETDB2: SETDB2; calmodulin-lysine N-methyltransferase: CAMKMT.
N6,N6,N6-Trimethyl-L-lysine => (3S)-3-Hydroxy-N6,N6,N6-trimethyl-L-lysine. N6,N6,N6-Trimethyl-L-lysine + 2-Oxoglutarate + Oxygen <=> (3S)-3-Hydroxy-N6,N6,N6-trimethyl-L-lysine + Succinate + CO2 (R03451, EC 1.14.11.8). Catalysed by trimethyllysine dioxygenase: TMLHE (104307222).
4-Trimethylammoniobutanal => 4-Trimethylammoniobutanoate. 4-Trimethylammoniobutanal + NAD+ + H2O <=> 4-Trimethylammoniobutanoate + NADH + H+ (R03283, EC 1.2.1.3, 1.2.1.47). Catalysed by aldehyde dehydrogenase (NAD+): 104302807, ALDH3A2 (104302808), ALDH2 (104308419); aldehyde dehydrogenase family 9 member A1: ALDH9A1 (104301538); aldehyde dehydrogenase family 7 member A1: ALDH7A1.
4-Trimethylammoniobutanoate => Carnitine. 4-Trimethylammoniobutanoate + 2-Oxoglutarate + Oxygen <=> Carnitine + Succinate + CO2 (R02397, EC 1.14.11.1). Catalysed by gamma-butyrobetaine dioxygenase: BBOX1 (104301011).
